D-ribose degradation in Metabacillus indicus

Class: Carbohydrate metabolism. Proteins placed by automatic annotation (unreviewed entries).

Sub-pathway: D-ribose 5-phosphate from beta-D-ribopyranose
Step 2 of 2: ribokinase (EC 2.7.1.15). Genes: rbsK (GS18_0220670, A0A084GIU5)
  D-ribose + ATP = D-ribose 5-phosphate + ADP + H(+) [RHEA:13697]
